MapMan bin: Lipid metabolism > lipid degradation > fatty acid degradation > glyoxylate cycle > citrate synthase
Species: Malus domestica
Database: MapMan bin assignment (PLAZA 5.0)
Identifier: 5.7.3.6.1
Parent bin: Lipid metabolism > lipid degradation > fatty acid degradation > glyoxylate cycle

Genes assigned to this bin (2):
- MD17G1142900
- MD09G1156400
